A KEGG organism pathway
Organism: Monodelphis domestica (gray short-tailed opossum) (Eukaryotes > Animals > Mammals > Didelphimorphia)
The steps and any description are KEGG's general ones. This genome's genes are matched to them by orthology.

[Interactions and regulation (reference wiring, genes placed by orthology)]
ABL1 activates GRB2 and STAT5A/STAT5B.
ABL1 activates the complex of CRK/CRKL + CBLB/CBL and SHC1/SHC3/SHC4 by phosphorylation.
ABL1 acts indirectly on MYC.
The complex of CRK/CRKL + CBLB/CBL activates PIK3CA group (PIK3CA, PIK3CB, PIK3CD, PIK3R5, PIK3R1, PIK3R2, PIK3R3).
PIK3CA group is linked to AKT2/AKT1/AKT3 via Phosphatidylinositol-3,4,5-trisphosphate.
AKT2/AKT1/AKT3 activates CHUK/IKBKB/IKBKG and MDM2/103092862 [MDM2] by phosphorylation.
AKT2/AKT1/AKT3 inhibits BAD and CDKN1B by phosphorylation.
BAD inhibits BCL2L1.
CHUK/IKBKB/IKBKG phosphorylates NFKBIA.
MDM2/103092862 [MDM2] inhibits TP53.
GRB2 activates GAB2 and SOS2/SOS1.
GAB2 activates PIK3CA group and PTPN11/100023824 [PTPN11].
SOS2/SOS1 activates HRAS group (HRAS, KRAS, NRAS, 100022523 [NRAS]).
HRAS group activates BRAF/RAF1/ARAF.
BRAF/RAF1/ARAF activates MAP2K1/MAP2K2 by phosphorylation.
MAP2K1/MAP2K2 activates MAPK3/MAPK1 by phosphorylation.
STAT5A/STAT5B induces expression of BCL2L1.
NFKB1/RELA dissociates from NFKBIA.
CDKN2A has lost its interaction with MDM2/103092862 [MDM2].
TP53 induces expression of CDKN1A.
CDKN1A inhibits the complex of CDK6 + CCND1.
The complex of CDK6 + CCND1 phosphorylates RB1.
CDKN2A has lost its interaction with the complex of CDK6 + CCND1.
TP53 has lost its interaction with CDKN1A, GADD45G/GADD45B/GADD45A, BAX, BAK1, DDB2/100021792 [DDB2] and POLK.
E2F1/E2F2/E2F3 dissociates from RB1.
TGFB1/TGFB2/TGFB3 activates the complex of TGFBR2 + TGFBR1.
The complex of TGFBR2 + TGFBR1 activates SMAD3 by phosphorylation.
SMAD4 binds SMAD3.
MECOM activates the complex of HDAC2/HDAC1 + CTBP2/CTBP1.
MECOM/RUNX1 activates the complex of HDAC2/HDAC1 + CTBP2/CTBP1.

[Genes]
PIK3CA (100010412): phosphatidylinositol-4,5-bisphosphate 3-kinase catalytic subunit alpha [K00922; EC 2.7.1.153]
PIK3CB (100017332): phosphatidylinositol-4,5-bisphosphate 3-kinase catalytic subunit beta [K00922; EC 2.7.1.153]
PIK3CD (100024769): phosphatidylinositol-4,5-bisphosphate 3-kinase catalytic subunit delta [K00922; EC 2.7.1.153]
CDK6 (100021675): cyclin dependent kinase 6 [K02091; EC 2.7.11.22]
BAD (100031246): BCL2 associated agonist of cell death [K02158]
BAX (100030412): BCL2 associated X, apoptosis regulator [K02159]
NFKB1 (100014446): nuclear factor kappa [K02580]
PIK3R5 (100012464): phosphoinositide-3-kinase regulatory subunit 5 [K02649]
PIK3R1 (100019317): phosphoinositide-3-kinase regulatory subunit 1 [K02649]
PIK3R2 (100032726): phosphoinositide-3-kinase regulatory subunit 2 [K02649]
PIK3R3 (100616957): phosphoinositide-3-kinase regulatory subunit 3 [K02649]
HRAS (100032921): HRas proto-oncogene, GTPase [K02833]
SOS2 (100029256): SOS Ras/Rho guanine nucleotide exchange factor 2 [K03099]
SOS1 (100618058): SOS Ras/Rac guanine nucleotide exchange factor 1 [K03099]
POLK (100014509): DNA polymerase kappa [K03511; EC 2.7.7.7]
GRB2 (100022894): growth factor receptor bound protein 2 [K04364]
BRAF (100024057): B-Raf proto-oncogene, serine/threonine kinase [K04365; EC 2.7.11.1]
RAF1 (100015410): Raf-1 proto-oncogene, serine/threonine kinase [K04366; EC 2.7.11.1]
MAP2K1 (100018410): mitogen-activated protein kinase kinase 1 [K04368; EC 2.7.12.2]
MAP2K2 (100018044): mitogen-activated protein kinase kinase 2 [K04369; EC 2.7.12.2]
MAPK3 (100012916): mitogen-activated protein kinase 3 [K04371; EC 2.7.11.24]
MAPK1 (100028096): mitogen-activated protein kinase 1 [K04371; EC 2.7.11.24]
MYC (100032344): v-myc avian myelocytomatosis viral oncogene homolog [K04377]
TGFBR2 (100031897): transforming growth factor beta receptor 2 [K04388; EC 2.7.11.30]
GADD45G (100010225): growth arrest and DNA damage inducible gamma [K04402]
GADD45B (100014651): growth arrest and DNA damage inducible beta [K04402]
GADD45A (100016952): growth arrest and DNA damage inducible alpha [K04402]
CRK (100012317): CRK proto-oncogene, adaptor protein [K04438]
CRKL (100015312): CRK like proto-oncogene, adaptor protein [K04438]
TP53 (497248): tumor protein p53 [K04451]
AKT2 (100014564): AKT serine/threonine kinase 2 [K04456; EC 2.7.11.1]
AKT1 (100019947): AKT serine/threonine kinase 1 [K04456; EC 2.7.11.1]
AKT3 (100027373): AKT serine/threonine kinase 3 [K04456; EC 2.7.11.1]
MECOM (100012479): MDS1 and EVI1 complex locus [K04462; EC 2.1.1.367]
CHUK (100027952): conserved helix-loop-helix ubiquitous kinase [K04467; EC 2.7.11.10]
CTBP2 (100010586): C-terminal binding protein 2 [K04496; EC 1.1.1.428]
CTBP1 (100025014): C-terminal binding protein 1 [K04496; EC 1.1.1.428]
SMAD4 (100010143): SMAD family member 4 [K04501]
CCND1 (100013257): cyclin D1 [K04503]
BCL2L1 (100010654): BCL2 like 1 [K04570]
TGFBR1 (100011507): transforming growth factor beta receptor 1 [K04674; EC 2.7.11.30]
CBLB (100011932): Cbl proto-oncogene [K04707; EC 2.3.2.27]
CBL (100031184): Cbl proto-oncogene [K04707; EC 2.3.2.27]
NFKBIA (100011769): NFKB inhibitor alpha [K04734]
RELA (100030053): RELA proto-oncogene, NF-kB subunit [K04735]
HDAC2 (100022756): histone deacetylase 2 [K06067; EC 3.5.1.98]
HDAC1 (100032301): histone deacetylase 1 [K06067; EC 3.5.1.98]
SHC1 (100016090): SHC adaptor protein 1 [K06279]
SHC3 (100024603): SHC adaptor protein 3 [K06279, K17448]
SHC4 (100031128): SHC adaptor protein 4 [K06279, K17449]
RB1 (100022630): RB transcriptional corepressor 1 [K06618]
ABL1 (100619549): ABL proto-oncogene 1, non-receptor tyrosine kinase [K06619; EC 2.7.10.2]
E2F3 (100017977): E2F transcription factor 3 [K06620]
CDKN2A (554242): cyclin-dependent kinase inhibitor 2A [K06621]
CDKN1B (100014923): cyclin dependent kinase inhibitor 1B [K06624]
CDKN1A (100029103): cyclin dependent kinase inhibitor 1A [K06625]
MDM2 (100021398): MDM2 proto-oncogene [K06643; EC 2.3.2.27]
103092862: E3 ubiquitin-protein ligase Mdm2-like [K06643; EC 2.3.2.27]
IKBKB (100033031): inhibitor of nuclear factor kappa [K07209; EC 2.7.11.10]
IKBKG (100022918): inhibitor of nuclear factor kappa [K07210]
100023824: tyrosine-protein phosphatase non-receptor type 11-like [K07293; EC 3.1.3.48]
PTPN11 (100028991): protein tyrosine phosphatase, non-receptor type 11 [K07293; EC 3.1.3.48]
KRAS (554186): KRAS proto-oncogene, GTPase [K07827]
100022523: GTPase NRas-like [K07828]
NRAS (554197): neuroblastoma RAS viral oncogene homolog [K07828]
GAB2 (100017910): GRB2 associated binding protein 2 [K08091]
RUNX1 (100025525): runt related transcription factor 1 [K08367]
ARAF (100017615): A-Raf proto-oncogene, serine/threonine kinase [K08845; EC 2.7.11.1]
E2F2 (100009746): E2F transcription factor 2 [K09389]
DDB2 (100016157): damage specific DNA binding protein 2 [K10140]
100021792: DNA damage-binding protein 2-like [K10140]
STAT5A (100012174): signal transducer and activator of transcription 5A [K11223]
STAT5B (100011470): signal transducer and activator of transcription 5B [K11224]
TGFB1 (100019183): transforming growth factor beta 1 [K13375]
TGFB2 (100017548): transforming growth factor beta 2 [K13376]
TGFB3 (100017937): transforming growth factor beta 3 [K13377]
BAK1 (100027503): BCL2 antagonist/killer 1 [K14021]
E2F1 (100032280): E2F transcription factor 1 [K17454]
SMAD3 (100018703): SMAD family member 3 [K23605]

This pathway is Chronic myeloid leukemia - Monodelphis domestica (gray short-tailed opossum).
KEGG pathway mdo05220
Class: Human Diseases > Cancer: specific types
